Peptidoglycan biosynthesis in Thermosediminibacter litoriperuensis

Class: Cell wall biogenesis. Proteins placed by automatic annotation (unreviewed entries).

Member: D-alanine--D-alanine ligase (EC 6.3.2.4). Genes: ddl (LZ11_02133, A0A5S5AK10)
  2 D-alanine + ATP = D-alanyl-D-alanine + ADP + phosphate + H(+) [RHEA:11224]
Member: UDP-N-acetylmuramate dehydrogenase (EC 1.3.1.98). Genes: murB (LZ11_00974, A0A5S5AWC1)
  UDP-N-acetyl-alpha-D-muramate + NADP(+) = UDP-N-acetyl-3-O-(1-carboxyvinyl)-alpha-D-glucosamine + NADPH + H(+) [RHEA:12248]
Member: glutamate racemase (EC 5.1.1.3). Genes: murI (LZ11_02207, A0A5S5AHL4)
  L-glutamate = D-glutamate [RHEA:12813]
Member: UDP-N-acetylmuramoyl-L-alanine--D-glutamate ligase (EC 6.3.2.9). Genes: murD (LZ11_01267, A0A5S5ATC2)
  UDP-N-acetyl-alpha-D-muramoyl-L-alanine + D-glutamate + ATP = UDP-N-acetyl-alpha-D-muramoyl-L-alanyl-D-glutamate + ADP + phosphate + H(+) [RHEA:16429]
Member: UDP-N-acetylglucosamine 1-carboxyvinyltransferase (EC 2.5.1.7). Genes: murA (LZ11_01263, A0A5S5ASC1), murA (LZ11_00254, A0A5S5AZR2)
  phosphoenolpyruvate + UDP-N-acetyl-alpha-D-glucosamine = UDP-N-acetyl-3-O-(1-carboxyvinyl)-alpha-D-glucosamine + phosphate [RHEA:18681]
Member: UDP-N-acetylmuramate--L-alanine ligase (EC 6.3.2.8). Genes: murC (LZ11_01264, A0A5S5ASC2)
  UDP-N-acetyl-alpha-D-muramate + L-alanine + ATP = UDP-N-acetyl-alpha-D-muramoyl-L-alanine + ADP + phosphate + H(+) [RHEA:23372]
Member: UDP-N-acetylmuramoyl-L-alanyl-D-glutamate--2,6-diaminopimelate ligase (EC 6.3.2.13). Genes: murE (LZ11_01270, A0A5S5ASD9)
  UDP-N-acetyl-alpha-D-muramoyl-L-alanyl-D-glutamate + meso-2,6-diaminopimelate + ATP = UDP-N-acetyl-alpha-D-muramoyl-L-alanyl-gamma-D-glutamyl-meso-2,6-diaminopimelate + ADP + phosphate + H(+) [RHEA:23676]
Member: peptidoglycan glycosyltransferase (EC 2.4.99.28). Genes: LZ11_02101 (A0A5S5AH74), rodA (LZ11_00601, A0A5S5AW74)
  [GlcNAc-(1->4)-Mur2Ac(oyl-L-Ala-gamma-D-Glu-L-Lys-D-Ala-D-Ala)](n)-di-trans,octa-cis-undecaprenyl diphosphate + beta-D-GlcNAc-(1->4)-Mur2Ac(oyl-L-Ala-gamma-D-Glu-L-Lys-D-Ala-D-Ala)-di-trans,octa-cis-undecaprenyl diphosphate = [GlcNAc-(1->4)-Mur2Ac(oyl-L-Ala-gamma-D-Glu-L-Lys-D-Ala-D-Ala)](n+1)-di-trans,octa-cis-undecaprenyl diphosphate + di-trans,octa-cis-undecaprenyl diphosphate + H(+) [RHEA:23708]
Member: UDP-N-acetylmuramoyl-tripeptide--D-alanyl-D-alanine ligase (EC 6.3.2.10). Genes: murF (LZ11_01269, A0A5S5AVB9)
  D-alanyl-D-alanine + UDP-N-acetyl-alpha-D-muramoyl-L-alanyl-gamma-D-glutamyl-meso-2,6-diaminopimelate + ATP = UDP-N-acetyl-alpha-D-muramoyl-L-alanyl-gamma-D-glutamyl-meso-2,6-diaminopimeloyl-D-alanyl-D-alanine + ADP + phosphate + H(+) [RHEA:28374]
Member: phospho-N-acetylmuramoyl-pentapeptide-transferase (EC 2.7.8.13). Genes: mraY (LZ11_01268, A0A5S5ASV9)
  UDP-N-acetyl-alpha-D-muramoyl-L-alanyl-gamma-D-glutamyl-meso-2,6-diaminopimeloyl-D-alanyl-D-alanine + di-trans,octa-cis-undecaprenyl phosphate = di-trans,octa-cis-undecaprenyl diphospho-N-acetyl-alpha-D-muramoyl-L-alanyl-D-glutamyl-meso-2,6-diaminopimeloyl-D-alanyl-D-alanine + UMP [RHEA:28386]
Member: undecaprenyldiphospho-muramoylpentapeptide beta-N-acetylglucosaminyltransferase (EC 2.4.1.227). Genes: murG (LZ11_01265, A0A5S5ATD4)
  di-trans,octa-cis-undecaprenyl diphospho-N-acetyl-alpha-D-muramoyl-L-alanyl-D-glutamyl-meso-2,6-diaminopimeloyl-D-alanyl-D-alanine + UDP-N-acetyl-alpha-D-glucosamine = di-trans,octa-cis-undecaprenyl diphospho-[N-acetyl-alpha-D-glucosaminyl-(1->4)]-N-acetyl-alpha-D-muramoyl-L-alanyl-D-glutamyl-meso-2,6-diaminopimeloyl-D-alanyl-D-alanine + UDP + H(+) [RHEA:31227]
Other members. Genes: amj (LZ11_02344, A0A5S5AF58), murJ (LZ11_02108, A0A5S5AHW9), LZ11_02238 (A0A5S5AJ69), LZ11_01326 (A0A5S5AQF2), LZ11_00566 (A0A5S5AW54), LZ11_01003 (A0A5S5AXB6), LZ11_00046 (A0A5S5B0G0)
